MapMan bin: Phytohormone action > auxin > conjugation and degradation > indole-3-acetic acid carboxyl methyltransferase (MES17)
Species: Cucumis sativus L.
Database: MapMan bin assignment (PLAZA 5.0)
Identifier: 11.2.3.2
Parent bin: Phytohormone action > auxin > conjugation and degradation

Genes assigned to this bin (1):
- CsaV3_5G039290
